Organism: Solanum tuberosum
Source: MapMan bin assignment (Mercator4 v7, UniTato)

Genes assigned to this bin (3):
- Soltu.DM.03G036670
- Soltu.DM.08G012920
- Soltu.DM.08G012930

MapMan bin: RNA processing > tRNA modification > tRNA methylation > tRNA cytidine-methyltransferase *(TRM140)
Identifier: 15.5.1.13
Parent bin: RNA processing > tRNA modification > tRNA methylation
